Protein homeostasis > ubiquitin-proteasome system > ubiquitin-fold protein conjugation > ubiquitin conjugation (ubiquitylation) > ubiquitin-ligase E3 activities > RING-domain E3 ligase activities > E3 ubiquitin ligase (DA2)
Aegilops tauschii, MapMan bin assignment (PLAZA 5.0)

Identifier: 19.2.2.1.4.3.6
Parent bin: Protein homeostasis > ubiquitin-proteasome system > ubiquitin-fold protein conjugation > ubiquitin conjugation (ubiquitylation) > ubiquitin-ligase E3 activities > RING-domain E3 ligase activities

Genes assigned to this bin (3):
- AET6Gv20478600
- AET7Gv20282000
- AET7Gv21227900
